A KEGG organism pathway
Organism: Myotis daubentonii (Daubenton's bat) (Eukaryotes > Animals > Mammals > Chiroptera)
Genes are placed on KEGG's reference pathway by orthology. The organism may not use every step.

Reactions:
Phosphatidylcholine => Linoleate. Phosphatidylcholine + H2O <=> 1-Acyl-sn-glycero-3-phosphocholine + Linoleate (R07064, EC 3.1.1.4). Catalysed by secretory phospholipase A2: PLA2G12A (132214821), PLA2G12B (132214840), PLA2G1B (132221767), PLA2G3 (132222154), PLA2G2F (132229545), PLA2G2D (132229546), PLA2G5 (132229547), PLA2G2E (132229794), PLA2G2C (132231586), 132231588, 132231589, 132231590, 132231592, PLA2G2A (132231593), 132233109; phospholipase B1, membrane-associated: PLB1 (132213509); cytosolic phospholipase A2: PLA2G4D (132219953), PLA2G4A (132220296), PLA2G4F (132238642), PLA2G4E (132238656); calcium-independent phospholipase A2: PLA2G6 (132226975); HRAS-like suppressor 3: 132241510, 132241511, PLAAT3 (132241512), 132241514.
Linoleate => (9Z,11E)-(13S)-13-Hydroperoxyoctadeca-9,11-dienoic acid. Linoleate + Oxygen <=> (9Z,11E)-(13S)-13-Hydroperoxyoctadeca-9,11-dienoic acid (R03626, EC 1.13.11.33). Catalysed by arachidonate 15-lipoxygenase: ALOX15 (132218115).
Linoleate => 9(10)-EpOME. Linoleate + Oxygen + NADPH + H+ <=> 9(10)-EpOME + NADP+ + H2O (R07055, EC 1.14.14.1, 1.14.14.-). Catalysed by cytochrome P450 family 1 subfamily A2: CYP1A2 (132226266); cytochrome P450 family 2 subfamily C: 132214162, 132214163, 132214164, 132214227; cytochrome P450 family 2 subfamily E1: CYP2E1 (132214409); cytochrome P450 family 2 subfamily J: CYP2J2 (132231009); cytochrome P450 family 3 subfamily A: 132232293, 132232294, 132232295, 132232296.
Linoleate => 12(13)-EpOME. Linoleate + Oxygen + NADPH + H+ <=> 12(13)-EpOME + NADP+ + H2O (R07056, EC 1.14.14.1, 1.14.14.-). Catalysed by cytochrome P450 family 1 subfamily A2: CYP1A2; cytochrome P450 family 2 subfamily C: 132214162, 132214163, 132214164, 132214227; cytochrome P450 family 2 subfamily E1: CYP2E1; cytochrome P450 family 2 subfamily J: CYP2J2; cytochrome P450 family 3 subfamily A: 132232293, 132232294, 132232295, 132232296.

Compounds on the reference map, across all species:
Phosphatidylcholine; Arachidonate; Linoleate; Dihomo-gamma-linolenate; Rumenic acid; (9Z,11E)-(13S)-13-Hydroperoxyoctadeca-9,11-dienoic acid; (6Z,9Z,12Z)-Octadecatrienoic acid; Crepenynate; (9Z,12Z)-(11S)-11-Hydroperoxyoctadeca-9,12-dienoic acid; (7S,8S)-DiHODE; 13(S)-HODE; 13-OxoODE; 9-OxoODE; 9(S)-HODE; 9(10)-EpOME; 12(13)-EpOME; 9(S)-HPODE; 9,10-DHOME; 12,13-DHOME; 8(R)-HPODE; 12,13-Epoxy-9-hydroxy-10-octadecenoate; 9,12,13-TriHOME; 9,10-Epoxy-13-hydroxy-11-octadecenoate; 9,10,13-TriHOME; 9,10-12,13-Diepoxyoctadecanoate; 9,10-Dihydroxy-12,13-epoxyoctadecanoate; (8E,10R,12Z)-10-Hydroperoxy-8,12-octadecadienoate; 5S,8R-DiHODE; (9Z,11E)-12-[(1E)-Hex-1-en-1-yloxy]dodeca-9,11-dienoic acid

This pathway is Linoleic acid metabolism - Myotis daubentonii (Daubenton's bat).
KEGG pathway mdt00591
Class: Metabolism > Lipid metabolism

Related pathways:
Arachidonic acid metabolism
